RNA processing > RNA 3'-end processing > mRNA polyadenylation
Micromonas commoda, MapMan bin assignment (PLAZA 5.0)

Identifier: 16.3.1
Parent bin: RNA processing > RNA 3'-end processing
Child terms with annotated genes: RNA processing > RNA 3'-end processing > mRNA polyadenylation > poly(A) RNA polymerase activity (2); RNA processing > RNA 3'-end processing > mRNA polyadenylation > Cleavage and Polyadenylation Specificity Factor (CPSF) complex (7); RNA processing > RNA 3'-end processing > mRNA polyadenylation > Cleavage Stimulatory Factor (CstF) complex (1); RNA processing > RNA 3'-end processing > mRNA polyadenylation > Cleavage Factor I (CF-Im) complex (1); RNA processing > RNA 3'-end processing > mRNA polyadenylation > Cleavage Factor II (CF-IIm) complex (2)

RNA processing > RNA 3'-end processing > mRNA polyadenylation > poly(A) RNA polymerase activity (2):
MCO03G011, MCO09G465

RNA processing > RNA 3'-end processing > mRNA polyadenylation > Cleavage and Polyadenylation Specificity Factor (CPSF) complex (7):
MCO01G234, MCO01G235, MCO04G412, MCO04G421, MCO07G456, MCO08G311, MCO14G537

RNA processing > RNA 3'-end processing > mRNA polyadenylation > Cleavage Stimulatory Factor (CstF) complex (1):
- MCO07G203

RNA processing > RNA 3'-end processing > mRNA polyadenylation > Cleavage Factor I (CF-Im) complex (1):
MCO14G516

RNA processing > RNA 3'-end processing > mRNA polyadenylation > Cleavage Factor II (CF-IIm) complex (2):
- MCO09G184
- MCO13G265
